Infirmifilum sp. SLHALR2

Carbohydrate-active enzymes of this genome, by CAZy family (locus or protein name [GenBank protein]).
Taxonomy ID: 3391032
Lineage: cellular organisms; Archaea; Thermoproteati; Thermoproteota; Thermoprotei; Thermofilales; Thermofilaceae; Infirmifilum; unclassified Infirmifilum
Glycoside Hydrolases (GH) in 15 proteins; GlycosylTransferases (GT) in 24 proteins; Carbohydrate Esterases (CE) in 1 proteins

GH1
  ACNO7C_00465 (BgaS) [YCO61565.1]
GH4
  ACNO7C_08540 [YCO61139.1]
GH5
  ACNO7C_08585 [YCO61148.1]
GH13
  ACNO7C_08520 [YCO61136.1]
GH36
  ACNO7C_00500 [YCO61572.1]
GH38
  ACNO7C_07165 [YCO60877.1]
GH57
  ACNO7C_00990 [YCO61665.1]
  ACNO7C_08525 [YCO61137.1]
  ACNO7C_04890 [YCO62453.1]
  ACNO7C_04585 [YCO62321.1]
GH65
  ACNO7C_07605 [YCO60960.1]
GH122
  ACNO7C_00455 [YCO61563.1]
GH130
  ACNO7C_07635 [YCO60966.1]
GH135
  ACNO7C_07350 [YCO60912.1]
GHnc
  ACNO7C_07170 [YCO60878.1]
GT2
  ACNO7C_04600 [YCO62324.1]
  ACNO7C_00145 [YCO61505.1]
  ACNO7C_04815 [YCO62362.1]
  ACNO7C_00180 [YCO61512.1]
  ACNO7C_05185 [YCO62431.1]
  ACNO7C_00235 [YCO61522.1]
  ACNO7C_00015 [YCO61482.1]
  ACNO7C_10195 [YCO61457.1]
  ACNO7C_05735 [YCO60605.1]
  ACNO7C_10315 [YCO61480.1]
  ACNO7C_00195 (fragment) [YCO61514.1]
GT4
  ACNO7C_00095 [YCO61497.1]
  ACNO7C_00125 (fragment) [YCO61501.1]
  ACNO7C_00175 [YCO61511.1]
  ACNO7C_08825 [YCO61195.1]
  ACNO7C_00020 [YCO61483.1]
  ACNO7C_10300 [YCO61477.1]
  ACNO7C_10170 [YCO61453.1]
  ACNO7C_00105 (fragment) [YCO61499.1]
  ACNO7C_00025 [YCO61484.1]
  ACNO7C_10310 [YCO61479.1]
GT5
  ACNO7C_00985 [YCO61664.1]
GT35
  ACNO7C_09555 [YCO61334.1]
GT66
  ACNO7C_01455 [YCO61750.1]
CE9
  ACNO7C_00410 (NagA) [YCO61554.1]